Folate biosynthesis - Vagococcus zengguangii
KEGG pathway vao00790
Organism: Vagococcus zengguangii (Prokaryotes > Bacteria > Bacilli > Vagococcus)
The steps and any description are KEGG's general ones. This genome's genes are matched to them by orthology.
Class: Metabolism > Metabolism of cofactors and vitamins

## Reactions
- Dihydropteroate => Dihydrofolate. ATP + Dihydropteroate + L-Glutamate <=> ADP + Orthophosphate + Dihydrofolate (R02237, EC 6.3.2.12, 6.3.2.17). Catalysed by dihydrofolate synthase / folylpolyglutamate synthase: FA707_08975.
- Dihydrofolate <=> Tetrahydrofolate. Tetrahydrofolate + NAD+ <=> Dihydrofolate + NADH + H+ (R00936, EC 1.5.1.3). Catalysed by dihydrofolate reductase: FA707_05575.
- Dihydrofolate <=> Tetrahydrofolate. Tetrahydrofolate + NADP+ <=> Dihydrofolate + NADPH + H+ (R00939, EC 1.5.1.3). Catalysed by dihydrofolate reductase: FA707_05575.
- Dihydrofolate <=> Folate. Dihydrofolate + NAD+ <=> Folate + NADH + H+ (R02235, EC 1.5.1.3). Catalysed by dihydrofolate reductase: FA707_05575.
- Folate => Tetrahydrofolate. Tetrahydrofolate + 2 NAD+ <=> Folate + 2 NADH + 2 H+ (R00937, EC 1.5.1.3). Catalysed by dihydrofolate reductase: FA707_05575.
- Tetrahydrofolate <=> THF-L-glutamate. ATP + Tetrahydrofolate + L-Glutamate <=> ADP + Orthophosphate + THF-L-glutamate (R00942, EC 6.3.2.17). Catalysed by dihydrofolate synthase / folylpolyglutamate synthase: FA707_08975.
- Folate => Tetrahydrofolate. Tetrahydrofolate + 2 NADP+ <=> Folate + 2 NADPH + 2 H+ (R00940, EC 1.5.1.3). Catalysed by dihydrofolate reductase: FA707_05575.
- Dihydrofolate <=> Folate. Dihydrofolate + NADP+ <=> Folate + NADPH + H+ (R02236, EC 1.5.1.3). Catalysed by dihydrofolate reductase: FA707_05575.
- 7,8-Dihydrobiopterin => Tetrahydrobiopterin. Tetrahydrobiopterin + NADP+ <=> 7,8-Dihydrobiopterin + NADPH + H+ (R11765, EC 1.5.1.3). Catalysed by dihydrofolate reductase: FA707_05575.
- THF-polyglutamate <=> THF-polyglutamate. ATP + THF-polyglutamate(n) + L-Glutamate <=> ADP + Orthophosphate + THF-polyglutamate(n+1) (R04241, EC 6.3.2.17). Catalysed by dihydrofolate synthase / folylpolyglutamate synthase: FA707_08975.

## Compounds on the reference map, across all species
GTP; Tetrahydrofolate; 5-Phospho-alpha-D-ribose 1-diphosphate; 4-Hydroxybenzoate; Chorismate; Glycolaldehyde; Dihydrobiopterin; Tetrahydrobiopterin; Dihydrofolate; Folate; 4-Aminobenzoate; Sepiapterin; Dihydropteroate; 5,6,7,8-Tetrahydromethanopterin; 6-(Hydroxymethyl)-7,8-dihydropterin; 2,5-Diamino-6-(5-phospho-D-ribosylamino)pyrimidin-4(3H)-one; Pyrimidodiazepine; 7,8-Dihydrobiopterin; THF-polyglutamate; 6-Pyruvoyltetrahydropterin; 6-Lactoyl-5,6,7,8-tetrahydropterin; 6-Hydroxymethyl-7,8-dihydropterin diphosphate; 7,8-Dihydroneopterin; 7,8-Dihydroneopterin 3'-triphosphate; Formamidopyrimidine nucleoside triphosphate; 2,5-Diaminopyrimidine nucleoside triphosphate; Molybdopterin; Dihydroneopterin phosphate; Neopterin; 7,8-Dihydromethanopterin; 2,5-Diamino-6-(5'-triphosphoryl-3',4'-trihydroxy-2'-oxopentyl)-amino-4-oxopyrimidine; Biopterin; THF-L-glutamate; 4-Amino-4-deoxychorismate; 4a-Hydroxytetrahydrobiopterin; 7-Cyano-7-carbaguanine; 7-Aminomethyl-7-carbaguanine; Molybdoenzyme molybdenum cofactor; Precursor Z; Tetrahydrosarcinapterin; Adenylated molybdopterin; Guanylyl molybdenum cofactor; 6-Carboxy-5,6,7,8-tetrahydropterin; 7-Carboxy-7-carbaguanine; L-threo-Tetrahydrobiopterin; 4-(beta-D-Ribofuranosyl)aniline 5'-phosphate; N-[(7,8-Dihydropterin-6-yl)methyl]-4-(beta-D-ribofuranosyl)aniline 5'-phosphate; 7,8-Dihydroneopterin 2'-phosphate; 7,8-Dihydroneopterin 2',3'-cyclic phosphate; 5,6,7,8-Tetrahydromonapterin; 7,8-Dihydromonapterin; 7,8-Dihydroxanthopterin; 7,8-Dihydromonapterin 3'-triphosphate; 4-(beta-D-Ribofuranosyl)phenol 5'-phosphate; (8S)-3',8-Cyclo-7,8-dihydroguanosine 5'-triphosphate; Cytidylyl molybdenum cofactor; Thio-molybdenum cofactor; 6-(1'-Hydroxy-2'-oxopropyl)-tetrahydropterin

## Related pathways
- Purine metabolism; Benzoate degradation; Phenylalanine, tyrosine and tryptophan biosynthesis; One carbon pool by folate; Methane metabolism
